Gut microbiome atlas model msp_0672: Phenylalanine metabolism
Organism: unclassified Opitutae (metagenomic species pangenome msp_0672)
5 reactions.
The model file names no subsystems; reactions are grouped by the subsystem or pathway that their identifiers have in BiGG, VMH, KEGG or MetaCyc, so a group may be only a fragment of its pathway.

1. acetaldehyde:NAD+ oxidoreductase (CoA-acetylating) (rxn00171), EC 1.2.1.10
   NAD + CoA + Acetaldehyde => NADH + Acetyl-CoA + H+  (cytosol)

2. L-Phenylalanine:2-oxoglutarate aminotransferase (rxn00493), EC 2.6.1.1, 2.6.1.1, 2.6.1.9, 2.6.1.5, 2.6.1.57, 2.6.1.58, 2.6.1.9
   2-Oxoglutarate + L-Phenylalanine <=> L-Glutamate + Phenylpyruvate  (cytosol)

3. 4-hydroxy-2-oxopentanoate pyruvate-lyase (rxn00540), EC 4.1.3.39
   Pyruvate + Acetaldehyde <=> 4-Hydroxy-2-oxovalerate  (cytosol)

4. 2-phenylacetamide amidohydrolase (rxn01843), EC 3.5.1.4
   H2O + H+ + 2-Phenylacetamide <=> NH3 + PACT  (cytosol)

5. Phenylacetate:CoA ligase (rxn01842), EC 6.2.1.30
   ATP + CoA + PACT => PPi + AMP + Phenylacetyl-CoA  (cytosol)